Organism: Leishmania braziliensis. Proteins placed by automatic annotation (unreviewed entries).

Sub-pathway: N-acetyl-alpha-D-glucosamine 1-phosphate from alpha-D-glucosamine 6-phosphate (route I)
Step 1 of 2: glucosamine-phosphate N-acetyltransferase (EC 2.3.1.4). Genes: LBRM_28_3230 (A4HH04)
  D-glucosamine 6-phosphate + acetyl-CoA = N-acetyl-D-glucosamine 6-phosphate + CoA + H(+) [RHEA:10292]
Step 2 of 2: phosphoacetylglucosamine mutase (EC 5.4.2.3). Genes: LBRM_04_0010 (A4H3S0)
  N-acetyl-alpha-D-glucosamine 1-phosphate = N-acetyl-D-glucosamine 6-phosphate [RHEA:23804]

Not placed at a step:
Other members. Genes: LBRM_13_0430 (A4H750)

Pathway: UDP-N-acetyl-alpha-D-glucosamine biosynthesis (nucleotide-sugar biosynthesis) in Leishmania braziliensis.
